Organism: Rhinolophus ferrumequinum. Proteins placed by automatic annotation (unreviewed entries).

Member: cytochrome-c oxidase (EC 7.1.1.9). Genes: COI (H6APU6)
  4 Fe(II)-[cytochrome c] + O2 + 8 H(+)(in) = 4 Fe(III)-[cytochrome c] + 2 H2O + 4 H(+)(out) [RHEA:11436]
Other members. Genes: LOC117029880 (A0A671DJX1), COX7B2 (A0A671DN29), ENSRFEG00010001769.1 (A0A671DNL5), LOC117027440 (A0A671DUY6), ENSRFEG00010004035.1 (A0A671E5U7), ENSRFEG00010006362.1 (A0A671E7J8), LOC117025637 (A0A671E8C3), ENSRFEG00010008447.1 (A0A671EGN1), ENSRFEG00010008497.1 (A0A671EHH8), COX8A (A0A671ESF5), COX4I1 (A0A671EX88), COX4I2 (A0A671EYS1), ENSRFEG00010013958.1 (A0A671F517), LOC117034022 (A0A671F581), LOC117016215 (A0A671FAC9), LOC117017226 (A0A671FEW5), LOC117023549 (A0A671FJP5), LOC117020379 (A0A671FPJ2), LOC117020688 (A0A671FW57), LOC117027340 (A0A671FZS9)

Pathway: oxidative phosphorylation (energy metabolism) in Rhinolophus ferrumequinum.
